Methionine biosynthesis in Thiomonas intermedia ATCC 15466

Genome GCF_002028405.1 (Betaproteobacteria); 8 of 10 orthologous groups present.

- ThrA, Homoserine dehydrogenase (COG0460; EC 1.1.1.3): BVH73_RS02295 (WP_079415724.1, 436 aa)
  (1) L-homoserine + NAD(+) = L-aspartate 4-semialdehyde + NADH + H(+). (2) L-homoserine + NADP(+) = L-aspartate 4-semialdehyde + NADPH + H(+)
- MetC, Cystathionine gamma-synthase (COG0626; EC 2.5.1.48): BVH73_RS11725 (WP_079418884.1, 404 aa), BVH73_RS13855 (WP_079419604.1, 410 aa)
  O-succinyl-L-homoserine + L-cysteine = L,L-cystathionine + succinate + H(+)
- MET2, Homoserine O-acetyltransferase (COG2021; EC 2.3.1.31): BVH73_RS09600 (WP_245800312.1, 407 aa)
  L-homoserine + acetyl-CoA = O-acetyl-L-homoserine + CoA
- MET17, O-acetylhomoserine sulfhydrylase (COG2873; EC 2.5.1.49): BVH73_RS06600 (WP_079417217.1, 425 aa)
  O-acetyl-L-homoserine + methanethiol = L-methionine + acetate + H(+)
- MetE, Methionine synthase II (cobalamin-independent) (COG0620; EC 2.1.1.14): BVH73_RS07160 (WP_079417404.1, 795 aa)
  5-methyltetrahydropteroyltri-L-glutamate + L-homocysteine = tetrahydropteroyltri-L-glutamate + L-methionine
- MetH1, Methionine synthase I (cobalamin-dependent), methyltransferase domain (COG0646; EC 2.1.1.13): BVH73_RS08075 (WP_079417672.1, 354 aa)
  (6S)-5-methyl-5,6,7,8-tetrahydrofolate + L-homocysteine = (6S)-5,6,7,8-tetrahydrofolate + L-methionine
- MetH2, Methionine synthase I, cobalamin-binding domain (COG1410; EC 2.1.1.13): BVH73_RS06565 (WP_079417205.1, 906 aa)
  (6S)-5-methyl-5,6,7,8-tetrahydrofolate + L-homocysteine = (6S)-5,6,7,8-tetrahydrofolate + L-methionine
- MetK, S-adenosylmethionine synthetase (COG0192; EC 2.5.1.6): BVH73_RS12285 (WP_079419067.1, 397 aa)
  L-methionine + ATP + H2O = S-adenosyl-L-methionine + phosphate + diphosphate
Not found in this genome: MetA (COG1897), MetK2 (COG1812)
